A KEGG organism pathway
Organism: Ornithorhynchus anatinus (platypus) (Eukaryotes > Animals > Mammals > Monotremata)
Derived from the reference map by orthology, which does not show that the pathway is active here.

Interactions and regulation (reference wiring, genes placed by orthology):
Key: -> activation, -| inhibition, => induced expression, =| repressed expression, --- binding, -+- dissociation, ..> indirect effect, -/- lost interaction, ... state change.
AGT -> AGTR1
AGTR1 -> TGFB2/TGFB3; TGFB1 (indirect effect)
TGFB1 -> TGFBR2
TGFB2/TGFB3 -> TGFBR2
TGFBR1 phosphorylates SMAD2/SMAD3
SMAD2/SMAD3 -> SMAD4
Calcium cation -> PRKCA group (PRKCA, PRKCB, PRKCH, PRKCQ, PRKCD, PRKCE, PRKCZ, 100085789 [PRKCD])
PRKCA group -> MAPK1/MAPK3; MAPK13 group (MAPK13, MAPK11, MAPK14, MAPK12); MAPK9/MAPK8/MAPK10 (phosphorylation, indirect effect)
PRKCA group -> CYBB/NOX4 (indirect effect)
MAPK13 group -> RELA/NFKB1/100081469 [NFKB1] (indirect effect)
MAPK13 group -> SMAD2/SMAD3 (phosphorylation, indirect effect)
RELA/NFKB1/100081469 [NFKB1] => AGER; VEGFA group (VEGFA, VEGFD, VEGFC, 100087477 [VEGFC_D]); SERPINE1/100091814 [SERPINE1]; SELE; VCAM1; MMP2/103166153 [MMP2]; 103165286 [IL1B]; IL6; 103170567 [IL8]; TNF; F3; EDN1; THBD
MAPK1/MAPK3 -> RELA/NFKB1/100081469 [NFKB1] (indirect effect)
MAPK1/MAPK3 -> SMAD2/SMAD3 (phosphorylation, indirect effect)
MAPK9/MAPK8/MAPK10 -> RELA/NFKB1/100081469 [NFKB1] (indirect effect)
[Protein]-N(epsilon)-(carboxymethyl)lysine/[Protein]-N(epsilon)-(carboxyethyl)lysine/[Protein]-pyrraline -> AGER
AGER -> CYBB/NOX4; DIAPH1
AGER -> PLCD1 group (PLCD1, PLCD4, PLCD3, PLCB1, PLCB3, PLCB4, PLCB2, PLCG1, PLCG2, PLCE1); PIK3CA group (PIK3CA, PIK3CD, PIK3CG, PIK3CB, PIK3R2, PIK3R3, PIK3R5, PIK3R1, 100084726 [PIK3R1_2_3]) (indirect effect)
AGER -> JAK2 (phosphorylation)
PLCD1 group -> Diacylglycerol; D-myo-Inositol 1,4,5-trisphosphate
Diacylglycerol -> PRKCA group
DIAPH1 -> RAC1/CDC42 (indirect effect)
RAC1/CDC42 -> MAPK9/MAPK8/MAPK10; MAPK13 group (indirect effect)
PIK3CA group -> AKT1/AKT3/AKT2; CASP3 (indirect effect)
AKT1/AKT3/AKT2 -> RELA/NFKB1/100081469 [NFKB1] (indirect effect)
JAK2 -> STAT3; STAT1/STAT3; STAT5B (phosphorylation)
STAT3 => PIM1/100085097 [PIM1]; NFATC3 group (NFATC3, NFATC2, NFATC1, NFAT5, 100093569 [NFATC1])
PIM1/100085097 [PIM1] -> NFATC3 group (indirect effect)
STAT5B => CCND1
STAT1/STAT3 => COL5A1 group (COL5A1, COL27A1, COL24A1, COL1A1, COL3A1, COL2A1, COL1A2)
HRAS/KRAS/NRAS -> MAPK1/MAPK3; MAPK13 group (indirect effect)
N-Acylsphingosine -> MAPK9/MAPK8/MAPK10; MAPK13 group (indirect effect)
MAPK13 group -> FOXO1; BAX (indirect effect)
MAPK13 group -| BCL2 (indirect effect)
BAX -> CASP3 (indirect effect)
BCL2 -> CASP3 (indirect effect)
MAPK9/MAPK8/MAPK10 -> FOXO1; BAX (indirect effect)
MAPK9/MAPK8/MAPK10 -| BCL2 (indirect effect)
NOS3 -> MAPK13 group; MAPK9/MAPK8/MAPK10 (indirect effect)
AGER -> PRKCB (indirect effect)
PRKCB -> MAPK9/MAPK8/MAPK10 (indirect effect)
MAPK9/MAPK8/MAPK10 -> EGR1 (indirect effect)

Genes:
PIK3CA (100073788): phosphatidylinositol-4 [K00922; EC 2.7.1.153]
PIK3CD (100074273): phosphatidylinositol 4,5-bisphosphate 3-kinase catalytic subunit delta isoform isoform X1 [K00922; EC 2.7.1.153]
PIK3CG (100078046): phosphatidylinositol-4 [K00922; EC 2.7.1.153]
PIK3CB (100086270): phosphatidylinositol-4,5-bisphosphate 3-kinase, catalytic subunit beta [K00922; EC 2.7.1.153]
PLCG1 (100078757): 1-phosphatidylinositol-4 [K01116; EC 3.1.4.11]
MMP2 (100077120): matrix metallopeptidase 2 (gelatinase A, 72kDa gelatinase, 72kDa type IV collagenase) [K01398; EC 3.4.24.24]
103166153: epididymal sperm-binding protein 1-like [K01398; EC 3.4.24.24]
BAX (114814649): apoptosis regulator BAX isoform X1 [K02159]
BCL2 (114807635): apoptosis regulator Bcl-2 [K02161]
CASP3 (100087105): caspase-3-like [K02187; EC 3.4.22.56]
100081469: nuclear factor NF-kappa-B p105 subunit-like [K02580]
NFKB1 (100083819): nuclear factor NF-kappa-B p105 subunit-like [K02580]
PIK3R2 (100080187): phosphoinositide-3-kinase, regulatory subunit 2 (beta) [K02649]
PIK3R3 (100082075): phosphatidylinositol 3-kinase regulatory subunit gamma-like [K02649]
PIK3R5 (100084050): phosphoinositide 3-kinase regulatory subunit 5-like [K02649]
100084726: phosphatidylinositol 3-kinase regulatory subunit alpha-like [K02649]
PIK3R1 (103167126): phosphatidylinositol 3-kinase regulatory subunit alpha [K02649]
PRKCA (100079107): protein kinase C alpha type-like [K02677; EC 2.7.11.13]
HRAS (114809992): GTPase HRas [K02833]
TNF (100085643): tumor necrosis factor-like [K03156]
F3 (100083899): tissue factor-like [K03901]
THBD (100078930): thrombomodulin-like [K03907]
SERPINE1 (100090599): plasminogen activator inhibitor 1-like [K03982]
100091814: plasminogen activator inhibitor 1-like [K03982]
AGTR1 (100077014): type-1 angiotensin II receptor-like [K04166]
MAPK1 (100085480): mitogen-activated protein kinase 1-like [K04371; EC 2.7.11.24]
MAPK3 (100086487): mitogen-activated protein kinase 3 [K04371; EC 2.7.11.24]
TGFBR2 (100076965): transforming growth factor, beta receptor II (70/80kDa) [K04388; EC 2.7.11.30]
RAC1 (100076220): ras-related C3 botulinum toxin substrate 1-like [K04392]
CDC42 (100086186): cell division control protein 42 homolog [K04393]
MAPK9 (100073424): mitogen-activated protein kinase 9 [K04440; EC 2.7.11.24]
MAPK8 (100076033): mitogen-activated protein kinase 8 [K04440; EC 2.7.11.24]
MAPK10 (100082590): uncharacterized LOC100082590 [K04440; EC 2.7.11.24]
MAPK13 (100078507): mitogen-activated protein kinase 13-like [K04441; EC 2.7.11.24]
MAPK11 (100091330): mitogen-activated protein kinase 11-like [K04441; EC 2.7.11.24]
MAPK14 (100092264): mitogen-activated protein kinase 14 isoform X1 [K04441; EC 2.7.11.24]
MAPK12 (100093026): mitogen-activated protein kinase 12-like [K04441; EC 2.7.11.24]
NFATC3 (100073470): nuclear factor of activated T-cells, cytoplasmic, calcineurin-dependent 3 [K04446]
NFATC2 (100077893): nuclear factor of activated T-cells, cytoplasmic, calcineurin-dependent 2 [K04446]
NFATC1 (100078396): nuclear factor of activated T-cells [K04446]
NFAT5 (100079055): nuclear factor of activated T-cells 5, tonicity-responsive [K04446]
100093569: nuclear factor of activated T-cells [K04446]
JAK2 (100074305): tyrosine-protein kinase JAK2-like [K04447; EC 2.7.10.2]
AKT1 (100081473): RAC-alpha serine/threonine-protein kinase-like [K04456; EC 2.7.11.1]
AKT3 (100083320): RAC-gamma serine/threonine-protein kinase-like [K04456; EC 2.7.11.1]
AKT2 (100090267): RAC-beta serine/threonine-protein kinase isoform X2 [K04456; EC 2.7.11.1]
SMAD2 (100073364): SMAD family member 2 [K04500]
SMAD4 (100077136): mothers against decapentaplegic homolog 4-like [K04501]
CCND1 (100075081): G1/S-specific cyclin-D1-like [K04503]
103165286: interleukin 1 beta [K04519]
TGFBR1 (100092358): TGF-beta receptor type-1-like [K04674; EC 2.7.11.30]
STAT3 (100087932): signal transducer and activator of transcription 3 isoform X2 [K04692]
PIM1 (100082122): proto-oncogene serine/threonine-protein kinase pim-1-like [K04702; EC 2.7.11.1]
100085097: proto-oncogene serine/threonine-protein kinase pim-1-like [K04702; EC 2.7.11.1]
RELA (100074633): transcription factor p65-like [K04735]
IL6 (100083298): interleukin-6-like [K05405]
VEGFA (100077009): vascular endothelial growth factor A-like [K05448]
VEGFD (100082290): vascular endothelial growth factor D-like [K05449]
VEGFC (100084886): vascular endothelial growth factor C [K05449]
100087477: vascular endothelial growth factor C-like [K05449]
100078040: fibronectin-like [K05717]
FN1 (100078116): fibronectin isoform X5 [K05717]
DIAPH1 (100092243): protein diaphanous homolog 1-like [K05740]
PLCD1 (100083809): 1-phosphatidylinositol-4 [K05857; EC 3.1.4.11]
PLCD4 (103168316): 1-phosphatidylinositol 4,5-bisphosphate phosphodiesterase delta-4 [K05857; EC 3.1.4.11]
PLCD3 (103169159): 1-phosphatidylinositol 4,5-bisphosphate phosphodiesterase delta-3 [K05857; EC 3.1.4.11]
PLCB1 (100078508): 1-phosphatidylinositol-4 [K05858; EC 3.1.4.11]
PLCB3 (100081349): 1-phosphatidylinositol 4,5-bisphosphate phosphodiesterase beta-3 [K05858; EC 3.1.4.11]
PLCB4 (100084272): 1-phosphatidylinositol 4,5-bisphosphate phosphodiesterase beta-4 isoform X1 [K05858; EC 3.1.4.11]
PLCB2 (100086536): 1-phosphatidylinositol 4,5-bisphosphate phosphodiesterase beta-2 [K05858; EC 3.1.4.11]
PLCG2 (100076776): 1-phosphatidylinositol-4 [K05859; EC 3.1.4.11]
PLCE1 (103169567): LOW QUALITY PROTEIN: 1-phosphatidylinositol 4,5-bisphosphate phosphodiesterase epsilon-1 [K05860; EC 3.1.4.11]
PRKCH (100079662): protein kinase C eta type-like [K06068; EC 2.7.11.13]
PRKCQ (100085025): protein kinase C, theta [K06068; EC 2.7.11.13]
100085789: uncharacterized LOC100085789 [K06068; EC 2.7.11.13]
PRKCD (100088214): protein kinase C delta type isoform X3 [K06068; EC 2.7.11.13]
COL5A1 (100074710): collagen, type V, alpha 1 [K06236]
COL27A1 (100078516): collagen alpha-1(XXVII) chain-like [K06236]
COL24A1 (100078909): collagen, type XXIV, alpha 1 [K06236]
COL1A1 (100079519): collagen alpha-1(I) chain [K06236]
COL3A1 (100080810): collagen, type III, alpha 1 [K06236, K19720]
COL2A1 (100091569): collagen alpha-1(II) chain-like [K06236]
COL1A2 (100681278): collagen alpha-2(I) chain-like [K06236]
COL4A4 (100073948): collagen, type IV, alpha 4 [K06237]
COL4A5 (100078067): uncharacterized LOC100078067 [K06237]
COL4A6 (100078102): collagen alpha-6(IV) chain [K06237]
COL4A1 (100084401): collagen alpha-1(IV) chain-like [K06237]
COL4A2 (100084415): collagen alpha-2(IV) chain-like [K06237]
COL4A3 (103170730): collagen alpha-3(IV) chain isoform X1 [K06237]
SELE (103170505): E-selectin [K06494]
VCAM1 (100091415): vascular cell adhesion protein 1-like [K06527]
CDKN1B (100090228): cyclin-dependent kinase inhibitor 1B [K06624]
FOXO1 (100082288): forkhead box protein O1-like [K07201]
KRAS (100085430): GTPase KRas-like [K07827]
NRAS (100074671): GTPase NRas [K07828]
CYBB (100082988): cytochrome b-245 heavy chain-like [K08008, K21421; EC 1.-.-.-]
EGR1 (100087606): early growth response protein 1 [K09203]
AGT (100092976): angiotensinogen-like [K09821]
103170567: interleukin 8 [K10030]
STAT1 (100087266): signal transducer and activator of transcription 1-like [K11220]
STAT5B (100092915): LOW QUALITY PROTEIN: signal transducer and activator of transcription 5B [K11224]
NOS3 (100091599): nitric oxide synthase 3 (endothelial cell) [K13242; EC 1.14.13.39]
TGFB1 (114812005): transforming growth factor beta-1 proprotein [K13375]
TGFB2 (100080176): transforming growth factor beta-2-like [K13376]
TGFB3 (100074840): transforming growth factor beta-3-like [K13377]
EDN1 (100084367): endothelin-1-like [K16366]
PRKCE (103168168): protein kinase C epsilon type isoform X1 [K18050; EC 2.7.11.13]
PRKCZ (100089779): protein kinase C zeta type-like [K18952; EC 2.7.11.13]
PRKCB (100074181): protein kinase C beta type isoform X1 [K19662; EC 2.7.11.13]
AGER (100090019): advanced glycosylation end product-specific receptor [K19722]
NOX4 (100081482): NADPH oxidase 4 isoform X1 [K21423; EC 1.6.3.-]
SMAD3 (100085963): mothers against decapentaplegic homolog 3 isoform X1 [K23605]

This pathway is AGE-RAGE signaling pathway in diabetic complications - Ornithorhynchus anatinus (platypus).
KEGG pathway oaa04933
Class: Human Diseases > Endocrine and metabolic disease
